# Vesicle trafficking > post-Golgi trafficking > vesicle tethering > RAB-GTPase activities > A-class RAB GTPase

Organism: Glycine max
Source: MapMan bin assignment (PLAZA 5.0)

Genes assigned to this bin (41):
- GMR1 (ras-related protein RABA5d-like)
- GMR2 (ras-related protein RABA5d-like)
- LOC100305599 (uncharacterized LOC100305599)
- LOC100306448 (Rab GTPase family 11-like protein)
- LOC100499822 (uncharacterized LOC100499822)
- LOC100499980 (putative ras-related protein RABA2a)
- LOC100527312 (uncharacterized LOC100527312)
- LOC100527366 (rab GTPase family 11 protein)
- LOC100527786 (RAB GTPase RABA4a-like)
- LOC100780896 (ras-related protein Rab11A)
- LOC100781746 (ras-related protein RABA6b)
- LOC100781889 (ras-related protein RABA1f)
- LOC100783534 (ras-related protein RABA1f)
- LOC100784107 (ras-related protein RABA6b)
- LOC100787725 (ras-related protein RABA3-like)
- LOC100789008 (ras-related Rab-11 family protein)
- LOC100789187 (ras-related protein RABA5a-like)
- LOC100789747 (ras-related protein RABA1f)
- LOC100791062 (ras-related protein Rab11A)
- LOC100794271 (ras-related protein RABA4d)
- LOC100797258 (ras-related protein RABA2a-like)
- LOC100797794 (ras-related protein RABA3-like)
- LOC100799021 (ras-related protein Rab11C)
- LOC100799439 (ras-related protein RABA3)
- LOC100799521 (ras-related protein Rab11C)
- LOC100799595 (ras-related protein Rab2BV)
- LOC100805185 (ras-related protein RABA5a)
- LOC100805995 (ras-related protein RABA1f)
- LOC100806396 (ras-related protein RABA4d)
- LOC100808058 (ras-related protein RABA4d-like)
- LOC100808333 (ras-related protein RABA5b-like)
- LOC100810759 (ras-related protein RABA1b-like)
- LOC100813743 (ras-related protein Rab2BV)
- LOC100815793 (ras-related protein RABA6b)
- LOC100816268 (ras-related protein Rab11C)
- LOC100817378 (ras-related protein RABA1f)
- LOC100820137 (ras-related protein RABA4d)
- LOC121173763 (ras-related protein RABA3)
- LOC547654 (GTP-binding protein)
- LOC547655 (small GTP-binding protein)
- LOC547878 (ras-related protein Rab11A)

Identifier: 22.3.4.1.1
Parent bin: Vesicle trafficking > post-Golgi trafficking > vesicle tethering > RAB-GTPase activities
